# Cell cycle organisation > DNA replication > telomere replication > telomerase ribonucleoprotein complex > reverse transcriptase protein component TERT

Organism: Capsicum annuum
Source: MapMan bin assignment (PLAZA 5.0)

Genes assigned to this bin (1):
- CAN.G1820.1

Identifier: 13.2.5.1.1
Parent bin: Cell cycle organisation > DNA replication > telomere replication > telomerase ribonucleoprotein complex
